Organism: Homo sapiens

Components:
1. HSD17B4 (Peroxisomal multifunctional enzyme type 2, UniProt P51659)
2. HYLS1 (Centriolar and ciliogenesis-associated protein HYLS1, UniProt Q96M11)
3. TRPC5 (Short transient receptor potential channel 5, UniProt Q9UL62)

hu.MAP: huMAP3_13878.1
Evidence: machine learning method evidence used in automatic assertion (ECO:0008004)

Complex: Predicted complex HSD17B4-HYLS1-TRPC5
Complex Portal accession: CPX-21591